pseudouridine degradation

Organism: Amborella trichopoda
Source: AmborellaCyc enzyme list, placed on PMN pathways by enzyme name (computationally predicted pathway/genome database)

Identifier: PWY-6019
Pathway class: Purine Nucleotide Degradation
Evidence in the reference record: computational

Summary (from the reference record of this pathway):
A bewildering number of post-transcriptional modifications are introduced into cellular RNAs by different enzymes [PMID 12581659]. The most abundant post-transcriptional nucleobase modification in cellular RNAs is the isomerization of uridine to pseudouridine, which is carried out by the enzyme pseudouridine synthase in a reaction that does not require any cofactors. In pseudouridine uracil is bound to the to ribose through C5 rather than through N1 as is the case for uridine. The synthase severs the normal glycosidic C-N bond of uridine, flips the uracil moiety along its N3-C6 axis, and forms a glycosidic C-C bond with C5. Pseudouridine is one of few molecules that have a glycosidic C-C bond.

Pseudouridine synthases belong to four different families, which are represented in Escherichia coli by the truA, truB, rluA and rsuA. The only sequence element that is absolutely conserved among the four families of enzymes is a catalytic aspartic acid [PMID 9425056, 11720289, 10428788].

Pseudouridylation is found in organisms from all kingdoms. Mammalian rRNA contains about 100 pseudouridines per ribosome, and tRNAs contain an average of 3 - 4 pseudouridines. While many eukaryotes possess the ability to degrade pseudouridine, mammals appear to have lost this ability, and pseudouridine is excreted in their urine.

Pseudouridine has been shown to serve as a source of uracil for a strain of Escherichia coli that is deficient in pyrimidine synthesis [PMID 4882030]. It was shown that pseudouridine was first phosphorylated by a kinase to pseudouridine 5'-phosphate [PMID 4334133], followed by hydrolysis to D-ribose 5-phosphate and uracil [PMID 4912525]. The genes encoding these two enzymes have been discovered in Escherichia coli UTI89, a uropathogenic strain [PMID 18591240]. The genes were cloned, and the enzymes were purified and characterized, conforming the proposed function.

Similar genes were found in the genomes of many bacteria and almost all eukaryotes [PMID 18591240].

Reactions in order:
1. pseudouridine + ATP => H+ + pseudouridine 5'-phosphate + ADP (EC 2.7.1.83; PSEUDOURIDINE-KINASE-RXN)
   enzyme: pseudouridine kinase, encoded by V1.0_SCAFFOLD00059.88
2. H2O + pseudouridine 5'-phosphate => D-ribofuranose 5-phosphate + uracil (EC 4.2.1.70; RXN0-5398)
   enzyme: pseudouridine-5'-phosphate glycosidase, encoded by V1.0_SCAFFOLD00014.129, V1.0_SCAFFOLD00061.228

Genes (3): V1.0_SCAFFOLD00059.88, V1.0_SCAFFOLD00014.129, V1.0_SCAFFOLD00061.228
